Regulon: LOC104249856 targets
Species: Nicotiana sylvestris
Database: PlantRegMap

Genes with the motif in their promoter (529):
LOC104225706, LOC104227960, LOC104217329, LOC104233215, LOC104244057, LOC104212945, LOC104245410, LOC104229235, LOC104224885, LOC104225516, LOC104216538, LOC104249623, LOC104239278, LOC104228352, LOC104237721, LOC104227120, LOC104233769, LOC104248260, LOC104221068, LOC104237030, LOC104215909, LOC104242464, LOC104226374, LOC104212208, LOC104222022,
LOC104226666, LOC104247093, LOC104210273, LOC104221831, LOC104232676, LOC104238407, LOC104243236, LOC104233042, LOC104237764, LOC104215673, LOC104248816, LOC104246191, LOC104239159, LOC104221050, LOC104218667, LOC104212733, LOC104216954, LOC104242352, LOC104221789, LOC104215444, LOC104231603, LOC104226171, LOC104230048, LOC104236064, LOC104236073,
LOC104223445, LOC104215445, LOC104229446, LOC104238774, LOC104226849, LOC104236856, LOC104223239, LOC104220758, LOC104233880, LOC104230068, LOC104215893, LOC104227628, LOC104244074, LOC104222575, LOC104211260, LOC104234346, LOC104249950, LOC104213062, LOC104218754, LOC104235026, LOC104213352, LOC104247336, LOC104236693, LOC104237149, LOC104219583,
LOC104228606, LOC104249198, LOC104239636, LOC104219127, LOC104243420, LOC104225970, LOC104215494, LOC104225048, LOC104234471, LOC104241864, TRNAI-AAU, LOC104249025, LOC104232168, LOC104226408, LOC104244943, LOC104247418, LOC104213150, LOC104247051, LOC104232985, LOC104243175, LOC104234092, LOC104238316, LOC104225623, LOC104218968, LOC104227313,
LOC104215515, LOC104245813, LOC104211713, LOC104243494, LOC104246355, LOC104213590, LOC104228271, LOC104235854, LOC104235701, LOC104234594, LOC104236607, LOC104239450, LOC104241079, LOC104215852, LOC104240564, LOC104216755, LOC104211418, LOC104244469, LOC104211380, LOC104248807, LOC104231404, LOC104224196, LOC104210116, LOC104232056, LOC104245444,
LOC104248454, LOC104243644, LOC104228758, LOC104230026, LOC104212153, LOC104246133, LOC104243965, LOC104212562, LOC104224886, LOC104217071, LOC104226906, LOC104210350, LOC104227412, LOC104227333, LOC104229301, LOC104249258, TRNAN-GUU, LOC104238690, LOC104243469, LOC104213153, LOC104210060, LOC104246172, LOC104234956, LOC104229097, LOC104223810,
LOC104239551, LOC104230371, LOC104243575, LOC104220766, LOC104248168, LOC104236426, LOC104240178, LOC104233707, LOC104212489, LOC104240355, LOC104228842, LOC104224021, LOC104220036, LOC104241985, LOC104235841, LOC104212353, LOC104222871, LOC104225756, LOC104234109, LOC104215224, LOC104238280, LOC104216947, LOC104234119, LOC104234256, LOC104220028,
LOC104227472, LOC104232784, LOC104225999, LOC104244528, LOC104246867, LOC104232321, LOC104214947, LOC104231078, LOC104234279, LOC104218040, LOC104216384, LOC104231433, LOC104212136, LOC104242706, LOC104213750, LOC104214806, LOC104229987, LOC104249091, LOC104213412, LOC104225440, LOC104216418, LOC104243989, LOC104250160, LOC104238594, LOC104211484,
LOC104237186, LOC104210195, LOC104228258, LOC104227368, LOC104230728, LOC104249986, LOC104216859, LOC104249047, LOC104235811, LOC104247242, LOC104229693, LOC104241077, LOC104247885, LOC104249519, LOC104243573, LOC104229334, LOC104213657, LOC104222490, LOC104227818, LOC104222031, LOC104235462, LOC104247997, LOC104234567, LOC104227499, LOC104231604,
LOC104213815, LOC104215721, LOC104233899, LOC104238287, LOC104213488, LOC104212037, LOC104247968, LOC104217122, LOC104221829, LOC104239840, LOC104239439, LOC104243571, LOC104233180, LOC104247946, LOC104218816, LOC104217060, LOC104232075, LOC104215707, LOC104242932, LOC104226321, LOC104230291, LOC104228050, LOC104210245, LOC104229802, LOC104219287,
LOC104218459, LOC104238879, LOC104243341, LOC104223759, TRNAG-GCC, LOC104247703, LOC104238053, LOC104212958, LOC104212685, LOC104228990, LOC104235196, LOC104246671, LOC104221814, LOC104225425, LOC104236541, LOC104221942, LOC104212106, LOC104240097, LOC104221522, LOC104232149, LOC104215505, LOC104247301, LOC104234034, LOC104212794, LOC104245021,
LOC104232049, LOC104235247, LOC104242594, LOC104217946, LOC104244153, TRNAH-GUG, LOC104244383, LOC104230521, LOC104233282, LOC104212647, LOC104225094, LOC104221000, LOC104238660, LOC104245621, LOC104245949, LOC104247712, LOC104234271, LOC104240596, LOC104231125, LOC104230660, LOC104248521, LOC104211004, LOC104212135, LOC104215869, LOC104242143,
LOC104215533, LOC104216049, LOC104215756, LOC104222625, LOC104248637, LOC104231054, LOC104243853, LOC104226142, LOC104237329, LOC104226579, LOC104228720, LOC104220285, TRNAM-CAU, LOC104236183, LOC104238069, LOC104219230, LOC104213133, LOC104231148, LOC104211238, LOC104225946, LOC104215362, LOC104232813, LOC104211115, LOC104245948, LOC104233028,
LOC104232847, LOC104219784, LOC104246209, LOC104210583, LOC104228717, LOC104220081, LOC104211392, LOC104213639, LOC104249418, LOC104243980, LOC104232021, LOC104227550, LOC104230995, LOC104211564, LOC104224620, LOC104223619, LOC104228808, LOC104250162, LOC104229795, LOC104235341, LOC104242591, LOC104231538, LOC104233764, LOC104247696, LOC104213988,
LOC104211151, LOC104249125, LOC104220148, LOC104226797, LOC104222782, LOC104227065, LOC104237742, LOC104216930, LOC104240198, LOC104217406, LOC104243511, LOC104220215, LOC104219987, rpoB, LOC104233256, LOC104230159, LOC104228445, LOC104246907, LOC104222225, LOC104213608, LOC104230461, LOC104217415, LOC104226055, LOC104230647, LOC104231921,
LOC104238661, LOC104234611, LOC104219748, LOC104215103, LOC104214762, LOC104217594, LOC104244691, LOC104222235, LOC104245097, LOC104232914, LOC104227181, LOC104243400, TRNAL-CAG, LOC104210280, LOC104238851, LOC104229464, LOC104223149, LOC104228564, LOC104215848, LOC104212614, LOC104212229, LOC104216324, LOC104216148, LOC104237183, LOC104235948,
LOC104239496, LOC104243159, LOC104223670, LOC104224752, LOC104223722, LOC104225563, LOC104228862, TRNAF-GAA, LOC104214827, LOC104218421, LOC104221741, LOC104223425, rps2, LOC104217293, LOC104242638, LOC104249731, LOC104242120, LOC104226442, LOC104227117, LOC104212846, LOC104221224, LOC104219882, LOC104213612, LOC104226496, LOC104240821,
LOC104230758, LOC104242333, LOC104217788, LOC104238011, LOC104216046, LOC104214819, LOC104222331, LOC104228527, LOC104224600, LOC104244582, LOC104235992, LOC104243138, LOC104215164, LOC104209970, LOC104216781, LOC104215686, LOC104248781, LOC104219447, LOC104223211, LOC104209945, LOC104236275, LOC104230172, LOC104223189, LOC104226428, LOC104243957,
LOC104233330, LOC104238491, LOC104241922, LOC104249279, LOC104217460, LOC104232782, LOC104238896, LOC104222604, LOC104226326, LOC104212348, LOC104220442, LOC104213366, LOC104247285, LOC104241226, LOC104230395, petN, LOC104232927, LOC104219881, LOC104242955, LOC104249747, LOC104214280, LOC104241828, LOC104216374, LOC104236490, LOC104231158,
LOC104221920, LOC104219687, LOC104212900, LOC104249640, LOC104239255, LOC104232681, LOC104232854, LOC104212345, LOC104224607, LOC104237472, LOC104231073, LOC104217714, LOC104222693, LOC104225690, LOC104247680, LOC104239528, LOC104217516, LOC104222100, LOC104218342, LOC104229740, LOC104242508, LOC104223714, LOC104227820, LOC104237805, LOC104234976,
LOC104218331, LOC104238586, LOC104220607, LOC104237143, LOC104236405, LOC104234946, LOC104248421, LOC104210995, LOC104218544, LOC104248676, LOC104227101, LOC104215851, LOC104226490, LOC104248593, LOC104223668, LOC104236041, LOC104213154, LOC104216942, LOC104218831, LOC104233288, LOC104245374, LOC104220134, LOC104234349, LOC104228264, LOC104242840,
TRNAC-GCA, LOC104250102, LOC104234170, LOC104224171
